Vitamins and Cofactor Biosynthesis in Nocardia higoensis NBRC 100133
Subsystem of EMBL GEMs Nocardia higoensis NBRC 100133, a genome-scale metabolic model of Nocardia higoensis NBRC 100133. It holds 6 reactions and 4 genes.
The model file names no subsystems; reactions are grouped by the subsystem or pathway that their identifiers have in BiGG, VMH, KEGG or MetaCyc, so a group may be only a fragment of its pathway.

1. Acyl Carrier Protein Synthase, EC 3.6.1.-
   CoA + H2O => 2 H+ + Pantetheine 4'-phosphate + Adenosine 3',5'-bisphosphate  (cytosol)
   Genes: WP_040794058.1

2. Hydroxymethylpyrimidine kinase (CTP)
   4-Amino-5-hydroxymethyl-2-methylpyrimidine + CTP => 4-Amino-2-methyl-5-phosphomethylpyrimidine + CDP + H+  (cytosol)
   Genes: WP_040799206.1

3. Hydroxymethylpyrimidine kinase (UTP)
   4-Amino-5-hydroxymethyl-2-methylpyrimidine + UTP => 4-Amino-2-methyl-5-phosphomethylpyrimidine + H+ + UDP  (cytosol)
   Genes: WP_040799206.1

4. Hydroxymethylpyrimidine kinase (GTP)
   4-Amino-5-hydroxymethyl-2-methylpyrimidine + GTP => 4-Amino-2-methyl-5-phosphomethylpyrimidine + GDP + H+  (cytosol)
   Genes: WP_040799206.1

5. 2C-methyl-D-erythritol 2,4 cyclodiphosphate dehydratase
   2-C-methyl-D-erythritol 2,4-cyclodiphosphate + H+ + Ferredoxin (reduced form 4:2) => 1-hydroxy-2-methyl-2-(E)-butenyl 4-diphosphate + H2O + Ferredoxin (oxidized form 4:2)  (cytosol)
   Genes: WP_040797422.1

6. Phosphopantothenate-cysteine ligase, EC 6.3.2.5
   D-4'-Phosphopantothenate + CTP + L-Cysteine => N-((R)-4-Phosphopantothenoyl)-L-cysteine + CDP + H+ + Phosphate  (cytosol)
   Genes: WP_040797071.1